One subsystem of EMBL GEMs Flexistipes sinusarabici DSM 4947, a genome-scale metabolic model of Flexistipes sinusarabici DSM 4947: 34 reactions and 33 genes.
The model file names no subsystems; reactions are grouped by the subsystem or pathway that their identifiers have in BiGG, VMH, KEGG or MetaCyc, so a group may be only a fragment of its pathway.

reaction | equation | compartment | EC | gene rule | PMID
Arabinose-5-phosphate isomerase | D-Ribulose 5-phosphate ⇌ D-Arabinose 5-phosphate | cytosol | 5.3.1.13 | WP_013886128.1 | -
L-fucose isomerase | D Arabinose ⇌ D-Ribulose | cytosol | 5.3.1.3 | WP_041262269.1 | -
3,5-cyclic-nucleotide phosphodiesterase | H2O + Cyclic diguanosine monophosphate → H+ + 5-Phosphoguanylyl(3->5)guanosine | cytosol | - | WP_013886323.1 or WP_013886791.1 or WP_052297426.1 or WP_083816851.1 | -
Beta-fructofuranosidase | H2O + Sucrose 6-phosphate → D-Fructose + D-Glucose 6-phosphate | cytosol | 3.2.1.26 | - | -
Xylose isomerase | D-Glucose ⇌ D-Fructose | cytosol | 5.3.1.5 | - | -
Phosphoglucomutase | D-Glucose 1-phosphate ⇌ D-Glucose 6-phosphate | cytosol | 5.4.2.5 | WP_013885954.1 or WP_013886062.1 | -
Formyl-CoA Transferase | Formyl-CoA + Oxalate ⇌ Formate + Oxalyl-CoA | cytosol | 2.8.3.16 | WP_083816857.1 | -
Fructose-1-phosphate kinase | ATP + D-Fructose 1-phosphate → ADP + D-Fructose 1,6-bisphosphate + H+ | cytosol | 2.7.1.56 | - | -
Galactitol-1-phosphate dehydrogenase | Galactitol 1-phosphate + Nicotinamide adenine dinucleotide ⇌ H+ + Nicotinamide adenine dinucleotide - reduced + D-Tagatose 6-phosphate | cytosol | 1.1.1.251, 1.1.1. | - | -
Phosphofructokinase | ATP + D-Tagatose 6-phosphate → ADP + H+ + D-Tagatose 1,6-biphosphate | cytosol | 2.7.1.56 | WP_013886230.1 | -
Tagatose-bisphosphate aldolase | D-Tagatose 1,6-biphosphate ⇌ Dihydroxyacetone phosphate + Glyceraldehyde 3-phosphate | cytosol | 4.1.2.40 | - | -
Alkaline phosphatase | Dihydroxyacetone phosphate + H2O → Dihydroxyacetone + Phosphate | cytosol | 3.1.3.2 | WP_052297457.1 or WP_083816899.1 | -
Glycerol-3-phosphate dehydrogenase (NADP) | Glycerol 3-phosphate + Nicotinamide adenine dinucleotide phosphate ⇌ Dihydroxyacetone phosphate + H+ + Nicotinamide adenine dinucleotide phosphate - reduced | cytosol | 1.1.1.94 | WP_013885418.1 | -
Glycerol kinase | ATP + Glycerol → ADP + Glycerol 3-phosphate + H+ | cytosol | 2.7.1.30 | WP_013886706.1 | -
Hydroxypyruvate reductase (NADH) | H+ + Hydroxypyruvate + Nicotinamide adenine dinucleotide - reduced → (R)-Glycerate + Nicotinamide adenine dinucleotide | cytosol | 1.1.1.81 | WP_013886208.1 or WP_013886962.1 | -
Tartronate semialdehyde reductase | 2-Hydroxy-3-oxopropanoate + H+ + Nicotinamide adenine dinucleotide - reduced ⇌ (R)-Glycerate + Nicotinamide adenine dinucleotide | cytosol | 1.1.1.60 | - | -
Maltose trehalose isomerase | Trehalose ⇌ Maltose | cytosol | 5.4.99.16 | WP_013886769.1 | -
Phenylacetate-CoA ligase | ATP + Coenzyme A + Phenylacetic acid → AMP + Phenylacetyl-CoA + Diphosphate | cytosol | 6.2.1.30 | WP_013886332.1 or WP_013886340.1 | -
Phosphoglycolate phosphatase | 2-Phosphoglycolate + H2O → Glycolate + Phosphate | cytosol | 3.1.3.18 | WP_013886062.1 or WP_013886527.1 | -
Phosphomannomutase | D-Mannose 1-phosphate ⇌ D-Mannose 6-phosphate | cytosol | 5.4.2.8 | WP_013886681.1 | -
Mannose-6-phosphate isomerase | D-Mannose 6-phosphate ⇌ D-Fructose 6-phosphate | cytosol | 5.3.1.8 | WP_013885419.1 or WP_013885885.1 | -
UDPglucose 4-epimerase | UDPglucose ⇌ UDPgalactose | cytosol | 5.1.3.2 | WP_013885593.1 or WP_013886885.1 | -
3-methyl-2-oxopentanoate dehydrogenase (ferredoxin) | (S)-3-Methyl-2-oxopentanoate + Coenzyme A + Ferredoxin (oxidized form 4:2) ⇌ CO2 + H+ + 2-Methylbutanoyl-CoA + Ferredoxin (reduced form 4:2) | cytosol | - | - | -
2-methylcitrate dehydratase | 2-Methylcitrate → Cis-2-Methylaconitate + H2O | cytosol | 4.2.1.79 | - | -
2-methylisocitrate dehydratase | Cis-2-Methylaconitate + H2O ⇌ Methylisocitrate | cytosol | 4.2.1.99 | WP_013885864.1 or WP_013886648.1 | -
Methylisocitrate lyase | Methylisocitrate ⇌ Pyruvate + Succinate | cytosol | 4.1.3.30 | - | -
Propanoyl-CoA: succinate CoA-transferase | Propanoyl-CoA + Succinate → Propionate (n-C3:0) + Succinyl-CoA | cytosol | 2.8.3.1 | WP_013886560.1 | -
Propionate kinase | ADP + Propanoyl phosphate ⇌ ATP + Propionate (n-C3:0) | cytosol | 2.7.2.15 | WP_013885444.1 | -
Methylmalonyl-CoA mutase | Succinyl-CoA → (S)-Methylmalonyl-CoA | cytosol | - | WP_013885728.1 | -
Methylmalonyl-CoA decarboxylase | H+ + (S)-Methylmalonyl-CoA → CO2 + Propanoyl-CoA | cytosol | 4.1.1.9 | - | -
2-methylcitrate synthase | H2O + Oxaloacetate + Propanoyl-CoA → 2-Methylcitrate + Coenzyme A + H+ | cytosol | 2.3.3.5 | WP_013886679.1 | -
Phosphate acetyltransferase | Phosphate + Propanoyl-CoA → Coenzyme A + Propanoyl phosphate | cytosol | 2.3.1.8 | WP_013885443.1 | -
Methylmalonyl-CoA epimerase | (R)-Methylmalonyl-CoA ⇌ (S)-Methylmalonyl-CoA | cytosol | 5.1.99.1 | WP_013885346.1 | -
Methylmalonyl-CoA mutase | Succinyl-CoA → (R)-Methylmalonyl-CoA | cytosol | 5.4.99.2 | WP_013885728.1 | -

Genes: WP_013886128.1, WP_052297457.1, WP_083816899.1, WP_041262269.1, WP_013886323.1, WP_013886791.1, WP_052297426.1, WP_083816851.1, WP_083816857.1, WP_013885418.1, WP_013886706.1, WP_013886208.1, WP_013886962.1, WP_013885419.1, WP_013885885.1, WP_013886679.1, WP_013885864.1, WP_013886648.1, WP_013885346.1, WP_013885728.1, WP_013886769.1, WP_013886332.1, WP_013886340.1, WP_013886230.1, WP_013886062.1, WP_013886527.1, WP_013885954.1, WP_013886681.1, WP_013885444.1, WP_013886560.1, WP_013885443.1, WP_013885593.1, WP_013886885.1

Subsystem: Alternate Carbon Metabolism